Pyruvate metabolism in Methylomonas lenta R 45370
Subsystem of EMBL GEMs Methylomonas lenta R 45370, a genome-scale metabolic model of Methylomonas lenta R 45370. It holds 6 reactions and 6 genes.
The model file names no subsystems; reactions are grouped by the subsystem or pathway that their identifiers have in BiGG, VMH, KEGG or MetaCyc, so a group may be only a fragment of its pathway.

1. Acetate kinase, EC 2.7.2.15
   Acetate + ATP <=> Acetyl phosphate + ADP  (cytosol)
   Genes: WP_066983780.1 or WP_066986304.1

2. Phosphotransacetylase, EC 2.3.1.8
   Acetyl-CoA + Phosphate <=> Acetyl phosphate + CoA  (cytosol)
   Genes: WP_066986297.1

3. Acetyl-CoA synthetase, EC 6.2.1.1
   Acetate + ATP + CoA => Acetyl-CoA + AMP + Diphosphate  (cytosol)
   Genes: WP_066981473.1

4. Aldose reductase (acetol)
   Acetol + H+ + NADPH => (S)-Propane-1,2-diol + NADP+  (cytosol)

5. Oxaloacetate decarboxylase, EC 4.1.1.3
   H+ + Oxaloacetate => CO2 + Pyruvate  (cytosol)
   Genes: WP_066981411.1

6. Pyruvate synthase
   CoA + 2 Flavodoxin semi oxidized + Pyruvate => Acetyl-CoA + CO2 + 2 Flavodoxin reduced + H+  (cytosol)
   Genes: WP_066976683.1

Genes: WP_066983780.1, WP_066986304.1, WP_066981473.1, WP_066981411.1, WP_066976683.1, WP_066986297.1